A KEGG organism pathway
Organism: Pleionea litopenaei (Prokaryotes > Bacteria > other Gammaproteobacteria > Pleionea)
Derived from the reference map by orthology, which does not show that the pathway is active here.

Genes
* Q9312_04550: 3'-5' exonuclease [K02342; EC 2.7.7.7]
* dnaQ (Q9312_06090): DNA polymerase III subunit epsilon [K02342; EC 2.7.7.7]
* dnaE (Q9312_17300): DNA polymerase III subunit alpha [K02337; EC 2.7.7.7]
* Q9312_02090: hypothetical protein [K02341; EC 2.7.7.7]
* holA (Q9312_15165): DNA polymerase III subunit delta [K02340; EC 2.7.7.7]
* Q9312_05805: DNA polymerase III subunit chi [K02339; EC 2.7.7.7]
* dnaN (Q9312_12480): DNA polymerase III subunit beta [K02338; EC 2.7.7.7]
* dnaB (Q9312_07325): replicative DNA helicase [K02314; EC 5.6.2.3]
* dnaG (Q9312_10240): DNA primase [K02316; EC 2.7.7.101]
* ssb (Q9312_08500): single-stranded DNA-binding protein [K03111]
* rnhA (Q9312_06095): ribonuclease HI [K03469; EC 3.1.26.4]
* rnhB (Q9312_17290): ribonuclease HII [K03470; EC 3.1.26.4]
* polA (Q9312_13095): DNA polymerase I [K02335; EC 2.7.7.7]
* ligA (Q9312_02395): NAD-dependent DNA ligase LigA [K01972; EC 6.5.1.2]

The pathway described above: DNA replication - Pleionea litopenaei
KEGG pathway plei03030
Class: Genetic Information Processing > Replication and repair
